MapMan bin: Solute transport > carrier-mediated transport > MOP superfamily > MATE family > metabolite transporter (EDS5)
Species: Triticum turgidum
Database: MapMan bin assignment (PLAZA 5.0)
Identifier: 24.2.4.1.2
Parent bin: Solute transport > carrier-mediated transport > MOP superfamily > MATE family

Genes assigned to this bin (2):
- TRITD6Bv1G022340
- TRITD6Av1G015760
